# Vesicle trafficking > post-Golgi trafficking > vesicle tethering > RAB-GTPase activities > A-class RAB GTPase

Organism: Tripterygium wilfordii
Source: MapMan bin assignment (PLAZA 5.0)

Genes assigned to this bin (22):
TWI09G0714, TWI14G0683, TWI14G1254, TWI15G0196, TWI15G0734, TWI23G0985, TWI31G0378, TWI36G1506, TWI38G2102, TWI38G2256, TWI38G2370, TWI39G0228, TWI53G0642, TWI53G1150, TWI59G0413, TWI59G1063, TWI63G0372, TWI63G1364, TWI73G0591, TWI74G1011, TWI75G0402, TWI77G0267

Identifier: 22.3.4.1.1
Parent bin: Vesicle trafficking > post-Golgi trafficking > vesicle tethering > RAB-GTPase activities
